Organism: Micromonospora chokoriensis. Proteins placed by automatic annotation (unreviewed entries).

Member: glucosamine-1-phosphate N-acetyltransferase (EC 2.3.1.157); UDP-N-acetylglucosamine diphosphorylase (EC 2.7.7.23). Genes: glmU (GA0070612_0488, A0A1C4UJU0)
  alpha-D-glucosamine 1-phosphate + acetyl-CoA = N-acetyl-alpha-D-glucosamine 1-phosphate + CoA + H(+) [RHEA:13725]
  N-acetyl-alpha-D-glucosamine 1-phosphate + UTP + H(+) = UDP-N-acetyl-alpha-D-glucosamine + diphosphate [RHEA:13509]

Pathway: LPS lipid A biosynthesis (bacterial outer membrane biogenesis) in Micromonospora chokoriensis.
